FAD biosynthesis in Dorea longicatena

Class: Cofactor biosynthesis. Proteins placed by automatic annotation (unreviewed entries).

Sub-pathway: FAD from FMN
Step 1 of 1: FAD synthase (EC 2.7.7.2); riboflavin kinase (EC 2.7.1.26). Genes: ribF (DW265_01040, A0A414T3U2)
  FMN + ATP + H(+) = FAD + diphosphate [RHEA:17237]
  riboflavin + ATP = FMN + ADP + H(+) [RHEA:14357]
